Cell Envelope Biosynthesis in Xiangella phaseoli CGMCC 4 7038
Subsystem of EMBL GEMs Xiangella phaseoli CGMCC 4 7038, a genome-scale metabolic model of Xiangella phaseoli CGMCC 4 7038. It holds 110 reactions and 58 genes.
The model file names no subsystems; reactions are grouped by the subsystem or pathway that their identifiers have in BiGG, VMH, KEGG or MetaCyc, so a group may be only a fragment of its pathway.

- Acetoacetyl-ACP + H+ + NADPH ⇌ (3R)-3-Hydroxyacyl-[acyl-carrier protein] + NADP+ in the cytosol. 3-oxoacyl-[acyl-carrier-protein] reductase (n-C4:0) (EC 1.1.1.100), encoded by WP_092374406.1 or WP_092376189.1 or WP_092377994.1 or WP_092379637.1 or WP_092381640.1 or WP_092382013.1.
- (3R)-3-Hydroxyacyl-[acyl-carrier protein] → But-2-enoyl-[acyl-carrier protein] + H2O in the cytosol. 3-hydroxyacyl-[acyl-carrier-protein] dehydratase (n-C4:0) (EC 4.2.1.58), encoded by WP_092380319.1.
- But-2-enoyl-[acyl-carrier protein] + H+ + NADPH → Butyryl-ACP (n-C4:0ACP) + NADP+ in the cytosol. Enoyl-[acyl-carrier-protein] reductase (NADPH) (n-C4:0) (EC 2.3.1.86), no gene assigned.
- Butyryl-ACP (n-C4:0ACP) + H+ + Malonyl-[acyl-carrier protein] → 3-Oxohexanoyl-[acyl-carrier protein] + Acyl carrier protein + CO2 in the cytosol. 3-oxoacyl-[acyl-carrier-protein] synthase (n-C6:0) (EC 2.3.1.86), encoded by WP_092379627.1 or WP_092380119.1 or WP_092381892.1.
- 3-Oxohexanoyl-[acyl-carrier protein] + H+ + NADPH ⇌ (R)-3-Hydroxyhexanoyl-[acyl-carrier protein] + NADP+ in the cytosol. 3-oxoacyl-[acyl-carrier-protein] reductase (n-C6:0) (EC 2.3.1.86), encoded by WP_092374406.1 or WP_092376189.1 or WP_092377994.1 or WP_092379637.1 or WP_092381640.1 or WP_092382013.1.
- (R)-3-Hydroxyhexanoyl-[acyl-carrier protein] → H2O + Trans-Hex-2-enoyl-[acyl-carrier protein] in the cytosol. 3-hydroxyacyl-[acyl-carrier-protein] dehydratase (n-C6:0) (EC 4.2.1.59), encoded by WP_092380319.1.
- H+ + NADH + Trans-Hex-2-enoyl-[acyl-carrier protein] → Hexanoyl-ACP (n-C6:0ACP) + NAD+ in the cytosol. Enoyl-[acyl-carrier-protein] reductase (NADH) (n-C6:0) (EC 2.3.1.-), no gene assigned.
- H+ + Hexanoyl-ACP (n-C6:0ACP) + Malonyl-[acyl-carrier protein] → 3-Oxooctanoyl-[acyl-carrier protein] + Acyl carrier protein + CO2 in the cytosol. 3-oxoacyl-[acyl-carrier-protein] synthase (n-C8:0) (EC 2.3.1.86), encoded by WP_092379627.1 or WP_092380119.1 or WP_092381892.1.
- 3-Oxooctanoyl-[acyl-carrier protein] + H+ + NADPH ⇌ (R)-3-Hydroxyoctanoyl-[acyl-carrier protein] + NADP+ in the cytosol. 3-oxoacyl-[acyl-carrier-protein] reductase (n-C8:0) (EC 2.3.1.86), encoded by WP_092374406.1 or WP_092376189.1 or WP_092377994.1 or WP_092379637.1 or WP_092381640.1 or WP_092382013.1.
- (R)-3-Hydroxyoctanoyl-[acyl-carrier protein] → H2O + Trans-Oct-2-enoyl-[acyl-carrier protein] in the cytosol. 3-hydroxyacyl-[acyl-carrier-protein] dehydratase (n-C8:0) (EC 4.2.1.59), encoded by WP_092380319.1.
- H+ + NADH + Trans-Oct-2-enoyl-[acyl-carrier protein] → NAD+ + Octanoyl-ACP (n-C8:0ACP) in the cytosol. Enoyl-[acyl-carrier-protein] reductase (NADH) (n-C8:0) (EC 2.3.1.-), no gene assigned.
- H+ + Malonyl-[acyl-carrier protein] + Octanoyl-ACP (n-C8:0ACP) → 3-Oxodecanoyl-[acyl-carrier protein] + Acyl carrier protein + CO2 in the cytosol. 3-oxoacyl-[acyl-carrier-protein] synthase (n-C10:0) (EC 2.3.1.86), encoded by WP_092379627.1 or WP_092380119.1 or WP_092381892.1.
- 3-Oxodecanoyl-[acyl-carrier protein] + H+ + NADPH ⇌ (R)-3-Hydroxydecanoyl-[acyl-carrier protein] + NADP+ in the cytosol. 3-oxoacyl-[acyl-carrier-protein] reductase (n-C10:0) (EC 2.3.1.86), encoded by WP_092374406.1 or WP_092376189.1 or WP_092377994.1 or WP_092379637.1 or WP_092381640.1 or WP_092382013.1.
- (R)-3-Hydroxydecanoyl-[acyl-carrier protein] → H2O + Trans-Dec-2-enoyl-[acyl-carrier protein] in the cytosol. 3-hydroxyacyl-[acyl-carrier-protein] dehydratase (n-C10:0) (EC 4.2.1.59), encoded by WP_092380319.1.
- Trans-Dec-2-enoyl-[acyl-carrier protein] ⇌ Cis-dec-3-enoyl-[acyl-carrier protein] (n-C10:1) in the cytosol. Trans-2-decenoyl-ACP isomerase, encoded by WP_092380319.1.
- Cis-dec-3-enoyl-[acyl-carrier protein] (n-C10:1) + H+ + Malonyl-[acyl-carrier protein] → 3-oxo-cis-dodec-5-enoyl-[acyl-carrier protein] + Acyl carrier protein + CO2 in the cytosol. 3-oxoacyl-[acyl-carrier-protein] synthase (n-C12:1) (EC 2.3.1.41), encoded by WP_092379627.1 or WP_092380119.1.
- 3-oxo-cis-dodec-5-enoyl-[acyl-carrier protein] + H+ + NADPH → (R)-3-hydroxy-cis-dodec-5-enoyl-[acyl-carrier protein] + NADP+ in the cytosol. 3-oxoacyl-[acyl-carrier-protein] reductase (n-C12:1) (EC 1.1.1.100), encoded by WP_092374406.1 or WP_092376189.1 or WP_092377994.1 or WP_092379637.1 or WP_092381640.1 or WP_092382013.1.
- (R)-3-hydroxy-cis-dodec-5-enoyl-[acyl-carrier protein] → H2O + Trans-3-cis-5-dodecenoyl-[acyl-carrier protein] in the cytosol. 3-hydroxyacyl-[acyl-carrier-protein] dehydratase (n-C12:1) (EC 4.2.1.61), encoded by WP_092380319.1.
- H+ + NADH + Trans-3-cis-5-dodecenoyl-[acyl-carrier protein] → Cis-dodec-5-enoyl-[acyl-carrier protein] (n-C12:1) + NAD+ in the cytosol. Enoyl-[acyl-carrier-protein] reductase (NADH) (n-C12:1) (EC 1.3.1.9), no gene assigned.
- Cis-dodec-5-enoyl-[acyl-carrier protein] (n-C12:1) + H+ + Malonyl-[acyl-carrier protein] → 3-oxo-cis-myristol-7-eoyl-[acyl-carrier protein] + Acyl carrier protein + CO2 in the cytosol. 3-oxoacyl-[acyl-carrier-protein] synthase (n-C14:1) (EC 2.3.1.41), encoded by WP_092379627.1 or WP_092380119.1.
- 3-oxo-cis-myristol-7-eoyl-[acyl-carrier protein] + H+ + NADPH → (R)-3-hydroxy-cis-myristol-7-eoyl-[acyl-carrier protein] + NADP+ in the cytosol. 3-oxoacyl-[acyl-carrier-protein] reductase (n-C14:1) (EC 1.1.1.100), encoded by WP_092374406.1 or WP_092376189.1 or WP_092377994.1 or WP_092379637.1 or WP_092381640.1 or WP_092382013.1.
- (R)-3-hydroxy-cis-myristol-7-eoyl-[acyl-carrier protein] → H2O + Trans-3-cis-7-myristoleoyl-[acyl-carrier protein] in the cytosol. 3-hydroxyacyl-[acyl-carrier-protein] dehydratase (n-C14:1) (EC 4.2.1.61), encoded by WP_092380319.1.
- H+ + NADH + Trans-3-cis-7-myristoleoyl-[acyl-carrier protein] → NAD+ + Cis-tetradec-7-enoyl-[acyl-carrier protein] (n-C14:1) in the cytosol. Enoyl-[acyl-carrier-protein] reductase (NADH) (n-C14:1) (EC 1.3.1.9), no gene assigned.
- H+ + Malonyl-[acyl-carrier protein] + Cis-tetradec-7-enoyl-[acyl-carrier protein] (n-C14:1) → 3-oxo-cis-palm-9-eoyl-[acyl-carrier protein] + Acyl carrier protein + CO2 in the cytosol. 3-oxoacyl-[acyl-carrier-protein] synthase (n-C16:1) (EC 2.3.1.41), encoded by WP_092379627.1 or WP_092380119.1.
- 3-oxo-cis-palm-9-eoyl-[acyl-carrier protein] + H+ + NADPH → (R)-3-hydroxy-cis-palm-9-eoyl-[acyl-carrier protein] + NADP+ in the cytosol. 3-oxoacyl-[acyl-carrier-protein] reductase (n-C16:1) (EC 1.1.1.100), encoded by WP_092374406.1 or WP_092376189.1 or WP_092377994.1 or WP_092379637.1 or WP_092381640.1 or WP_092382013.1.
- (R)-3-hydroxy-cis-palm-9-eoyl-[acyl-carrier protein] → H2O + Trans-3-cis-9-palmitoleoyl-[acyl-carrier protein] in the cytosol. 3-hydroxyacyl-[acyl-carrier-protein] dehydratase (n-C16:1) (EC 4.2.1.61), encoded by WP_092380319.1.
- H+ + NADH + Trans-3-cis-9-palmitoleoyl-[acyl-carrier protein] → Cis-hexadec-9-enoyl-[acyl-carrier protein] (n-C16:1) + NAD+ in the cytosol. Enoyl-[acyl-carrier-protein] reductase (NADH) (n-C16:1) (EC 1.3.1.9), no gene assigned.
- H+ + Cis-hexadec-9-enoyl-[acyl-carrier protein] (n-C16:1) + Malonyl-[acyl-carrier protein] → 3-oxo-cis-vacc-11-enoyl-[acyl-carrier protein] + Acyl carrier protein + CO2 in the cytosol. 3-oxoacyl-[acyl-carrier-protein] synthase (n-C18:1) (EC 2.3.1.179), encoded by WP_092379627.1 or WP_092380119.1.
- 3-oxo-cis-vacc-11-enoyl-[acyl-carrier protein] + H+ + NADPH → (R)-3-hydroxy-cis-vacc-11-enoyl-[acyl-carrier protein] + NADP+ in the cytosol. 3-oxoacyl-[acyl-carrier-protein] reductase (n-C18:1) (EC 1.1.1.100), encoded by WP_092374406.1 or WP_092376189.1 or WP_092377994.1 or WP_092379637.1 or WP_092381640.1 or WP_092382013.1.
- (R)-3-hydroxy-cis-vacc-11-enoyl-[acyl-carrier protein] → H2O + Trans-3-cis-11-vacceoyl-[acyl-carrier protein] in the cytosol. 3-hydroxyacyl-[acyl-carrier-protein] dehydratase (n-C18:1) (EC 4.2.1.61), encoded by WP_092380319.1.
- H+ + NADH + Trans-3-cis-11-vacceoyl-[acyl-carrier protein] → NAD+ + Cis-octadec-11-enoyl-[acyl-carrier protein] (n-C18:1) in the cytosol. Enoyl-[acyl-carrier-protein] reductase (NADH) (n-C18:1) (EC 1.3.1.9), no gene assigned.
- Acyl carrier protein + ATP + Tetradecanoate (n-C14:0) → AMP + Myristoyl-ACP (n-C14:0ACP) + Diphosphate in the cytosol. Acyl-[acyl-carrier-protein] synthetase (n-C14:0) (EC 6.2.1.20), encoded by WP_092376230.1.
- H+ + Malonyl-[acyl-carrier protein] + Myristoyl-ACP (n-C14:0ACP) → 3-Oxohexadecanoyl-[acyl-carrier protein] + Acyl carrier protein + CO2 in the cytosol. 3-oxoacyl-[acyl-carrier-protein] synthase (n-C16:0) (EC 2.3.1.86), encoded by WP_092379627.1 or WP_092380119.1 or WP_092381892.1.
- 3-Oxohexadecanoyl-[acyl-carrier protein] + H+ + NADPH ⇌ R-3-hydroxypalmitoyl-[acyl-carrier protein] + NADP+ in the cytosol. 3-oxoacyl-[acyl-carrier-protein] reductase (n-C16:0) (EC 2.3.1.86), encoded by WP_092374406.1 or WP_092376189.1 or WP_092377994.1 or WP_092379637.1 or WP_092381640.1 or WP_092382013.1.
- R-3-hydroxypalmitoyl-[acyl-carrier protein] → H2O + Trans-Hexadec-2-enoyl-[acyl-carrier protein] in the cytosol. 3-hydroxyacyl-[acyl-carrier-protein] dehydratase (n-C16:0) (EC 4.2.1.59), encoded by WP_092380319.1.
- H+ + NADH + Trans-Hexadec-2-enoyl-[acyl-carrier protein] → NAD+ + Palmitoyl-ACP (n-C16:0ACP) in the cytosol. Enoyl-[acyl-carrier-protein] reductase (NADH) (n-C16:0) (EC 1.3.1.9), no gene assigned.
- H+ + Malonyl-[acyl-carrier protein] + Palmitoyl-ACP (n-C16:0ACP) → 3-Oxooctadecanoyl-[acyl-carrier protein] + Acyl carrier protein + CO2 in the cytosol. 3-oxoacyl-[acyl-carrier-protein] synthase (n-C18:0) (EC 2.3.1.41), encoded by WP_092379627.1 or WP_092380119.1.
- 3-Oxooctadecanoyl-[acyl-carrier protein] + H+ + NADPH ⇌ (R)-3-Hydroxyoctadecanoyl-[acyl-carrier protein] + NADP+ in the cytosol. 3-oxoacyl-[acyl-carrier-protein] reductase (n-C18:0) (EC 1.1.1.100), encoded by WP_092374406.1 or WP_092376189.1 or WP_092377994.1 or WP_092379637.1 or WP_092381640.1 or WP_092382013.1.
- (R)-3-Hydroxyoctadecanoyl-[acyl-carrier protein] → H2O + Trans-octadec-2-enoyl-[acyl-carrier protein] in the cytosol. 3-hydroxyacyl-[acyl-carrier-protein] dehydratase (n-C18:0) (EC 4.2.1.61), encoded by WP_092380319.1.
- H+ + NADH + Trans-octadec-2-enoyl-[acyl-carrier protein] → NAD+ + Octadecanoyl-ACP (n-C18:0ACP) in the cytosol. Enoyl-[acyl-carrier-protein] reductase (NADH) (n-C18:0) (EC 1.3.1.9), no gene assigned.
- Acyl carrier protein + ATP + Tetradecenoate (n-C14:1) → AMP + Diphosphate + Cis-tetradec-7-enoyl-[acyl-carrier protein] (n-C14:1) in the cytosol. Acyl-[acyl-carrier-protein] synthetase  (n-C14:1) (EC 6.2.1.20), encoded by WP_092376230.1.
- Acyl carrier protein + ATP + Hexadecanoate (n-C16:0) → AMP + Palmitoyl-ACP (n-C16:0ACP) + Diphosphate in the cytosol. Acyl-[acyl-carrier-protein] synthetase  (n-C16:0) (EC 6.2.1.20), encoded by WP_092376230.1.
- Acyl carrier protein + ATP + Hexadecenoate (n-C16:1) → AMP + Cis-hexadec-9-enoyl-[acyl-carrier protein] (n-C16:1) + Diphosphate in the cytosol. Acyl-[acyl-carrier-protein] synthetase  (n-C16:1), encoded by WP_092376230.1.
- Acyl carrier protein + ATP + Octadecenoate (n-C18:1) → AMP + Cis-octadec-11-enoyl-[acyl-carrier protein] (n-C18:1) + Diphosphate in the cytosol. Acyl-[acyl-carrier-protein] synthetase  (n-C18:1), encoded by WP_092376230.1.
- Acyl carrier protein + ATP + Octadecanoate (n-C18:0) → AMP + Octadecanoyl-ACP (n-C18:0ACP) + Diphosphate in the cytosol. Acyl-[acyl-carrier-protein] synthetase  (n-C18:0) (EC 6.2.1.20), encoded by WP_092376230.1.
- Acyl carrier protein + ATP + Dodecanoate (n-C12:0) → AMP + Dodecanoyl-ACP (n-C12:0ACP) + Diphosphate in the cytosol. Acyl-[acyl-carrier-protein] synthetase  (n-C12:0) (EC 6.2.1.), encoded by WP_092376230.1.
- Dodecanoyl-ACP (n-C12:0ACP) + H+ + Malonyl-[acyl-carrier protein] → 3-Oxotetradecanoyl-[acyl-carrier protein] + Acyl carrier protein + CO2 in the cytosol. 3-oxoacyl-[acyl-carrier-protein] synthase (n-C14:0) (EC 2.3.1.86), encoded by WP_092379627.1 or WP_092380119.1 or WP_092381892.1.
- 3-Oxotetradecanoyl-[acyl-carrier protein] + H+ + NADPH ⇌ (R)-3-Hydroxytetradecanoyl-[acyl-carrier protein] + NADP+ in the cytosol. 3-oxoacyl-[acyl-carrier-protein] reductase (n-C14:0) (EC 2.3.1.86), encoded by WP_092374406.1 or WP_092376189.1 or WP_092377994.1 or WP_092379637.1 or WP_092381640.1 or WP_092382013.1.
- Acyl carrier protein + ATP + Decanoate (n-C10:0) → AMP + Decanoyl-ACP (n-C10:0ACP) + Diphosphate in the cytosol. Acyl-[acyl-carrier-protein] synthetase  (n-C10:0) (EC 6.2.1.20), encoded by WP_092376230.1.
- Decanoyl-ACP (n-C10:0ACP) + H+ + Malonyl-[acyl-carrier protein] → 3-Oxododecanoyl-[acyl-carrier protein] + Acyl carrier protein + CO2 in the cytosol. 3-oxoacyl-[acyl-carrier-protein] synthase (n-C12:0) (EC 2.3.1.86), encoded by WP_092379627.1 or WP_092380119.1 or WP_092381892.1.
- 3-Oxododecanoyl-[acyl-carrier protein] + H+ + NADPH ⇌ (R)-3-Hydroxydodecanoyl-[acyl-carrier protein] + NADP+ in the cytosol. 3-oxoacyl-[acyl-carrier-protein] reductase (n-C12:0) (EC 2.3.1.86), encoded by WP_092374406.1 or WP_092376189.1 or WP_092377994.1 or WP_092379637.1 or WP_092381640.1 or WP_092382013.1.
- (R)-3-Hydroxydodecanoyl-[acyl-carrier protein] → H2O + Trans-Dodec-2-enoyl-[acyl-carrier protein] in the cytosol. 3-hydroxyacyl-[acyl-carrier-protein] dehydratase (n-C12:0) (EC 4.2.1.59), encoded by WP_092380319.1.
- H+ + NADH + Trans-Dodec-2-enoyl-[acyl-carrier protein] → Dodecanoyl-ACP (n-C12:0ACP) + NAD+ in the cytosol. Enoyl-[acyl-carrier-protein] reductase (NADH) (n-C12:0) (EC 2.3.1.-), no gene assigned.
- Acyl carrier protein + ATP + Octanoate (n-C8:0) → AMP + Octanoyl-ACP (n-C8:0ACP) + Diphosphate in the cytosol. Acyl-[acyl-carrier-protein] synthetase  (n-C8:0) (EC 6.2.1.), encoded by WP_092376230.1.
- 2 D-Alanine + ATP ⇌ ADP + D-Alanyl-D-alanine + H+ + Phosphate in the cytosol. D-alanine-D-alanine ligase (reversible) (EC 6.3.2.4), encoded by WP_092373547.1 or WP_092381537.1.
- D-Alanyl-D-alanine + ATP + UDP-N-acetylmuramoyl-L-alanyl-D-gamma-glutamyl-meso-2,6-diaminopimelate → ADP + H+ + Phosphate + UDP-N-acetylmuramoyl-L-alanyl-D-glutamyl-meso-2,6-diaminopimeloyl-D-alanyl-D-alanine in the cytosol. UDP-N-acetylmuramoyl-L-alanyl-D-glutamyl-meso-2,6-diaminopimeloyl-D-alanyl-D-alanine synthetase (EC 6.3.2.10), encoded by WP_092382383.1.
- Undecaprenyl phosphate + UDP-N-acetylmuramoyl-L-alanyl-D-glutamyl-meso-2,6-diaminopimeloyl-D-alanyl-D-alanine → Undecaprenyl-diphospho-N-acetylmuramoyl-L-alanyl-D-glutamyl-meso-2,6-diaminopimeloyl-D-alanyl-D-alanine + UMP in the cytosol. Phospho-N-acetylmuramoyl-pentapeptide-transferase (meso-2,6-diaminopimelate) (EC 2.7.8.13), encoded by WP_092382384.1.
- UDP-N-acetyl-D-glucosamine + Undecaprenyl-diphospho-N-acetylmuramoyl-L-alanyl-D-glutamyl-meso-2,6-diaminopimeloyl-D-alanyl-D-alanine → H+ + Undecaprenyl-diphospho-N-acetylmuramoyl-(N-acetylglucosamine)-L-ala-D-glu-meso-2,6-diaminopimeloyl-D-ala-D-ala + UDP in the cytosol. UDP-N-acetylglucosamine-N-acetylmuramyl-(pentapeptide)pyrophosphoryl-undecaprenol N-acetylglucosamine transferase (EC 2.4.1.227), encoded by WP_092374938.1 or WP_092382386.1.
- Undecaprenyl-diphospho-N-acetylmuramoyl-(N-acetylglucosamine)-L-ala-D-glu-meso-2,6-diaminopimeloyl-D-ala-D-ala [cytosol] ⇌ Undecaprenyl-diphospho-N-acetylmuramoyl-(N-acetylglucosamine)-L-ala-D-glu-meso-2,6-diaminopimeloyl-D-ala-D-ala [extracellular space]. PBP substrate translocator, encoded by WP_092375667.1.
- Two linked disacharide pentapeptide murein units (uncrosslinked, middle of chain) + Undecaprenyl-diphospho-N-acetylmuramoyl-(N-acetylglucosamine)-L-ala-D-glu-meso-2,6-diaminopimeloyl-D-ala-D-ala → H+ + Three linked disacharide pentapeptide murein units (uncrosslinked, middle of chain) + Undecaprenyl diphosphate in the extracellular space. Murein polymerizing transglycosylase 2 (three linked units), encoded by WP_092382725.1.
- Three linked disacharide pentapeptide murein units (uncrosslinked, middle of chain) → 2 D-Alanine + Three disacharide linked murein units (pentapeptide crosslinked tetrapeptide (A2pm->D-ala) tetrapeptide corsslinked tetrapeptide (A2pm->D-ala)) (middle of chain) in the extracellular space. Murein crosslinking transpeptidase 1A:(A2pm->D-ala) (periplasm), encoded by WP_092382725.1.
- 2 Undecaprenyl-diphospho-N-acetylmuramoyl-(N-acetylglucosamine)-L-ala-D-glu-meso-2,6-diaminopimeloyl-D-ala-D-ala → 2 H+ + Two linked disacharide pentapeptide murein units (uncrosslinked, middle of chain) + 2 Undecaprenyl diphosphate in the extracellular space. Murein polymerizing transglycosylase, encoded by WP_092382725.1.
- Two linked disacharide pentapeptide murein units (uncrosslinked, middle of chain) → D-Alanine + Two disacharide linked murein units, pentapeptide crosslinked tetrapeptide (A2pm->D-ala) (middle of chain) in the extracellular space. Murein crosslinking transpeptidase 1A:(A2pm->D-ala) (periplasm), encoded by WP_092382725.1.
- Two linked disacharide pentapeptide murein units (uncrosslinked, middle of chain) → D-Alanyl-D-alanine + Two disacharide linked murein units, pentapeptide corsslinked tripeptide (A2pm->A2pm) (middle of chain) in the extracellular space. Murein crosslinking transpeptidase 1B:(A2pm->A2pm) (periplasm), encoded by WP_092382725.1.
- Ethanolamine → Acetaldehyde + Ammonium in the cytosol. Ethanolamine ammonia-lyase (EC 4.3.1.7), no gene assigned.
- ATP [cytosol] + CoA [cytosol] + Decanoate (n-C10:0) [periplasm] + H+ [periplasm] → AMP [cytosol] + Decanoyl-CoA (n-C10:0CoA) [cytosol] + H+ [cytosol] + Diphosphate [cytosol]. Fatty-acid-CoA ligase (decanoate transport via vectoral Co-A coupling), encoded by WP_092378910.1 or WP_092380964.1 or WP_092381576.1 or WP_092381593.1.
- Decanoyl-CoA (n-C10:0CoA) + H2O → CoA + Decanoate (n-C10:0) + H+ in the cytosol. Fatty-acid-CoA thioesterase (decanoate) (EC 3.1.2.2), encoded by WP_092382569.1.
- ATP [cytosol] + CoA [cytosol] + Dodecanoate (n-C12:0) [periplasm] + H+ [periplasm] → AMP [cytosol] + Dodecanoyl-CoA (n-C12:0CoA) [cytosol] + H+ [cytosol] + Diphosphate [cytosol]. Fatty-acid-CoA ligase (dodecanoate transport via vectoral Co-A coupling), encoded by WP_092378910.1 or WP_092380964.1 or WP_092381576.1 or WP_092381593.1.
- Dodecanoyl-CoA (n-C12:0CoA) + H2O → CoA + Dodecanoate (n-C12:0) + H+ in the cytosol. Fatty-acid-CoA thioesterase (dodecanoate) (EC 3.1.2.2), encoded by WP_092382569.1.
- ATP [cytosol] + CoA [cytosol] + H+ [periplasm] + Tetradecanoate (n-C14:0) [periplasm] → AMP [cytosol] + H+ [cytosol] + Diphosphate [cytosol] + Tetradecanoyl-CoA (n-C14:0CoA) [cytosol]. Fatty-acid-CoA ligase (tetradecanoate transport via vectoral Co-A coupling), encoded by WP_092378910.1 or WP_092380964.1 or WP_092381576.1 or WP_092381593.1.
- H2O + Tetradecanoyl-CoA (n-C14:0CoA) → CoA + H+ + Tetradecanoate (n-C14:0) in the cytosol. Fatty-acid-CoA thioesterase (tetradecanoate) (EC 3.1.2.2), encoded by WP_092380729.1 or WP_092382569.1.
- ATP [cytosol] + CoA [cytosol] + H+ [periplasm] + Tetradecenoate (n-C14:1) [periplasm] → AMP [cytosol] + H+ [cytosol] + Diphosphate [cytosol] + Tetradecenoyl-CoA (n-C14:1CoA) [cytosol]. Fatty-acid-CoA ligase (tetradecenoate transport via vectoral Co-A coupling), encoded by WP_092378910.1 or WP_092380964.1 or WP_092381576.1 or WP_092381593.1.
- H2O + Tetradecenoyl-CoA (n-C14:1CoA) → CoA + H+ + Tetradecenoate (n-C14:1) in the cytosol. Fatty-acid-CoA thioesterase (tetradecenoate), encoded by WP_092382569.1.
- ATP [cytosol] + CoA [cytosol] + H+ [periplasm] + Hexadecanoate (n-C16:0) [periplasm] → AMP [cytosol] + H+ [cytosol] + Palmitoyl-CoA (n-C16:0CoA) [cytosol] + Diphosphate [cytosol]. Fatty-acid-CoA ligase (hexadecanoate transport via vectoral Co-A coupling), encoded by WP_092378910.1 or WP_092380964.1 or WP_092381576.1 or WP_092381593.1.
- H2O + Palmitoyl-CoA (n-C16:0CoA) → CoA + H+ + Hexadecanoate (n-C16:0) in the cytosol. Fatty-acid-CoA thioesterase (hexadecanoate) (EC 3.1.2.22), encoded by WP_092380729.1 or WP_092382569.1.
- ATP [cytosol] + CoA [cytosol] + H+ [periplasm] + Hexadecenoate (n-C16:1) [periplasm] → AMP [cytosol] + H+ [cytosol] + Hexadecenoyl-CoA (n-C16:1CoA) [cytosol] + Diphosphate [cytosol]. Fatty-acid-CoA ligase (hexadecenoate transport via vectoral Co-A coupling), encoded by WP_092378910.1 or WP_092380964.1 or WP_092381576.1 or WP_092381593.1.
- H2O + Hexadecenoyl-CoA (n-C16:1CoA) → CoA + H+ + Hexadecenoate (n-C16:1) in the cytosol. Fatty-acid-CoA thioesterase (hexadecenoate), encoded by WP_092380729.1 or WP_092382569.1.
- ATP [cytosol] + CoA [cytosol] + H+ [periplasm] + Octadecanoate (n-C18:0) [periplasm] → AMP [cytosol] + H+ [cytosol] + Diphosphate [cytosol] + Stearoyl-CoA (n-C18:0CoA) [cytosol]. Fatty-acid-CoA ligase (octadecanoate transport via vectoral Co-A coupling), encoded by WP_092378910.1 or WP_092380964.1 or WP_092381576.1 or WP_092381593.1.
- H2O + Stearoyl-CoA (n-C18:0CoA) → CoA + H+ + Octadecanoate (n-C18:0) in the cytosol. Fatty-acid-CoA thioesterase (octadecanoate) (EC 3.1.2.2), encoded by WP_092382569.1.
- ATP [cytosol] + CoA [cytosol] + H+ [periplasm] + Octadecenoate (n-C18:1) [periplasm] → AMP [cytosol] + H+ [cytosol] + Octadecenoyl-CoA (n-C18:1CoA) [cytosol] + Diphosphate [cytosol]. Fatty-acid-CoA ligase (octadecenoate transport via vectoral Co-A coupling), encoded by WP_092378910.1 or WP_092380964.1 or WP_092381576.1 or WP_092381593.1.
- H2O + Octadecenoyl-CoA (n-C18:1CoA) → CoA + H+ + Octadecenoate (n-C18:1) in the cytosol. Fatty-acid-CoA thioesterase (octadecenoate), encoded by WP_092382569.1.
- ATP [cytosol] + CoA [cytosol] + H+ [periplasm] + Hexanoate (n-C6:0) [periplasm] → AMP [cytosol] + H+ [cytosol] + Hexanoyl-CoA (n-C6:0CoA) [cytosol] + Diphosphate [cytosol]. Fatty-acid-CoA ligase (hexanoate transport via vectoral Co-A coupling), encoded by WP_092378910.1 or WP_092380964.1 or WP_092381576.1 or WP_092381593.1.
- H2O + Hexanoyl-CoA (n-C6:0CoA) → CoA + H+ + Hexanoate (n-C6:0) in the cytosol. Fatty-acid-CoA thioesterase (hexanoate), encoded by WP_092382569.1.
- ATP [cytosol] + CoA [cytosol] + H+ [periplasm] + Octanoate (n-C8:0) [periplasm] → AMP [cytosol] + H+ [cytosol] + Octanoyl-CoA (n-C8:0CoA) [cytosol] + Diphosphate [cytosol]. Fatty-acid-CoA ligase (octanoate transport via vectoral Co-A coupling), encoded by WP_092378910.1 or WP_092380964.1 or WP_092381576.1 or WP_092381593.1.
- H2O + Octanoyl-CoA (n-C8:0CoA) → CoA + H+ + Octanoate (n-C8:0) in the cytosol. Fatty-acid-CoA thioesterase (octanoate), encoded by WP_092382569.1.
- Acetyl-CoA + D-Glucosamine 1-phosphate → N-Acetyl-D-glucosamine 1-phosphate + CoA + H+ in the cytosol. Glucosamine-1-phosphate N-acetyltransferase (EC 2.3.1.157), encoded by WP_092380581.1 or WP_092382432.1.
- N-Acetyl-D-glucosamine 1-phosphate + H+ + UTP → Diphosphate + UDP-N-acetyl-D-glucosamine in the cytosol. UDP-N-acetylglucosamine diphosphorylase (EC 2.7.7.23), encoded by WP_092380581.1 or WP_092382432.1.
- Phosphoenolpyruvate + UDP-N-acetyl-D-glucosamine → Phosphate + UDP-N-acetyl-3-O-(1-carboxyvinyl)-D-glucosamine in the cytosol. UDP-N-acetylglucosamine 1-carboxyvinyltransferase (EC 2.5.1.7), encoded by WP_092377865.1 or WP_092382300.1.
- H+ + NADPH + UDP-N-acetyl-3-O-(1-carboxyvinyl)-D-glucosamine → NADP+ + UDP-N-acetylmuramate in the cytosol. UDP-N-acetylenolpyruvoylglucosamine reductase (EC 1.3.1.98), encoded by WP_092379342.1.
- L-Alanine + ATP + UDP-N-acetylmuramate → ADP + H+ + Phosphate + UDP-N-acetylmuramoyl-L-alanine in the cytosol. UDP-N-acetylmuramoyl-L-alanine synthetase (EC 6.3.2.8), encoded by WP_092382387.1.
- ATP + D-Glutamate + UDP-N-acetylmuramoyl-L-alanine → ADP + H+ + Phosphate + UDP-N-acetylmuramoyl-L-alanyl-D-glutamate in the cytosol. UDP-N-acetylmuramoyl-L-alanyl-D-glutamate synthetase (EC 6.3.2.9), encoded by WP_092382952.1.
- Meso-2,6-Diaminoheptanedioate + ATP + UDP-N-acetylmuramoyl-L-alanyl-D-glutamate → ADP + H+ + Phosphate + UDP-N-acetylmuramoyl-L-alanyl-D-gamma-glutamyl-meso-2,6-diaminopimelate in the cytosol. UDP-N-acetylmuramoyl-L-alanyl-D-glutamyl-meso-2,6-diaminopimelate synthetase (EC 6.3.2.13), encoded by WP_092382382.1 or WP_092382444.1.
- CTP + D-Glucose 1-phosphate + H+ ⇌ Diphosphate + CDP-glucose in the cytosol. Alpha-D-glucose cytidylyltransferase (EC 2.7.7.33), no gene assigned.
- CDP-glucose → H2O + CDP-4-dehydro-6-deoxy-D-glucose in the cytosol. CDP glucose 4 6 dehydratase (EC 4.2.1.45), no gene assigned.
- H+ + NADH + CDP-4-dehydro-6-deoxy-D-glucose → H2O + NAD+ + CDP-4-dehydro-3-6-dideoxy-D-glucose in the cytosol. CDP 4 dehydro 6 deoxyglucose reductase, no gene assigned.
- H+ + NADH + CDP-4-dehydro-3-6-dideoxy-D-glucose → NAD+ + CDP-abequose in the cytosol. CDP abequose synthase, no gene assigned.
- DTTP + D-Glucose 1-phosphate + H+ → DTDPglucose + Diphosphate in the cytosol. Glucose-1-phosphate thymidylyltransferase (EC 2.7.7.24), encoded by WP_092379809.1 or WP_092380927.1.
- DTDPglucose → DTDP-4-dehydro-6-deoxy-D-glucose + H2O in the cytosol. DTDPglucose 4,6-dehydratase (EC 4.2.1.46), encoded by WP_092374532.1 or WP_092379811.1 or WP_092380926.1 or WP_092381131.1 or WP_092381400.1.
- DTDP-4-dehydro-6-deoxy-D-glucose → DTDP-4-dehydro-6-deoxy-L-mannose in the cytosol. DTDP-4-dehydrorhamnose 3,5-epimerase (EC 5.1.3.13), encoded by WP_092379807.1.
- DTDP-4-dehydro-6-deoxy-L-mannose + H+ + NADPH → DTDP-L-rhamnose + NADP+ in the cytosol. DTDP-4-dehydrorhamnose reductase (EC 1.1.1.133), encoded by WP_092379813.1.
- D-Glucose 1-phosphate + H+ + UTP → Diphosphate + UDPglucose in the cytosol. UTP-glucose-1-phosphate uridylyltransferase (irreversible) (EC 2.7.7.9), encoded by WP_092380557.1 or WP_092381599.1.
- H2O + 2 NAD+ + UDPglucose → 3 H+ + 2 NADH + UDP-D-glucuronate in the cytosol. UDPglucose 6-dehydrogenase (EC 1.1.1.22), encoded by WP_092380057.1 or WP_092380726.1.
- D-Fructose 6-phosphate + L-Glutamine → D-Glucosamine 6-phosphate + L-Glutamate in the cytosol. Glutamine-fructose-6-phosphate transaminase (EC 2.6.1.16), encoded by WP_092378116.1 or WP_092378508.1.
- D-Glucosamine 1-phosphate ⇌ D-Glucosamine 6-phosphate in the cytosol. Phosphoglucosamine mutase (EC 5.4.2.10), no gene assigned.
- D-Glutamate ⇌ L-Glutamate in the cytosol. Glutamate racemase (EC 5.1.1.3), no gene assigned.
- GDP + H+ + D-Mannose 1-phosphate → GDP-D-mannose + Phosphate in the cytosol. Mannose-1-phosphate guanylyltransferase (GDP) (EC 2.7.7.22), encoded by WP_092380121.1 or WP_092380733.1 or WP_092382432.1.
- GDP-D-mannose + H2O → GDP + H+ + D-Mannose in the cytosol. GDP-mannose mannosyl hydrolase, no gene assigned.
- H2O + 1D-myo-Inositol 1-phosphate → Myo-Inositol + Phosphate in the cytosol. Myo-inositol 1-phosphatase (EC 3.1.3.25), encoded by WP_092373908.1 or WP_092378151.1 or WP_092378856.1 or WP_092379417.1 or WP_092383248.1.
- Acetyl-CoA + Undecaprenyl diphosphate galactose-rhamnose-mannose-abequose → CoA + Undecaprenyl diphosphate galactose-rhamnose-mannose-abequose-acetyl in the cytosol. O-antigen Acetyl-Transferase, no gene assigned.
- H2O + Undecaprenyl diphosphate → H+ + Phosphate + Undecaprenyl phosphate in the cytosol. Undecaprenyl-diphosphatase, encoded by WP_092379864.1 or WP_092382644.1.